# Integrated stress response (ISR) signaling pathway - Megalopta genalis
KEGG pathway mgen04156
Organism: Megalopta genalis (Eukaryotes > Animals > Insects > Hymenoptera)
The steps and any description are KEGG's general ones. This genome's genes are matched to them by orthology.
Class: Cellular Processes > Cell growth and death

Genes:
  Hsc70-3 (117229372): endoplasmic reticulum chaperone BiP [K09490; EC 5.6.1.10]
  117221534: eukaryotic translation initiation factor 2-alpha kinase [K08860; EC 2.7.11.1]
  Gcn2 (117223096): eIF-2-alpha kinase GCN2 isoform X1 [K16196; EC 2.7.11.1]
  Atg8a (117226253): gamma-aminobutyric acid receptor-associated protein [K08341]
  117221794: heat shock protein 83 [K04079]
  117228332: heat shock protein 83-like [K04079]
  Hsp90 (117228596): heat shock protein 83-like [K04079]
  117229851: coiled-coil-helix-coiled-coil-helix domain-containing protein 10, mitochondrial [K22758]
  117229175: metalloendopeptidase OMA1, mitochondrial-like [K23010; EC 3.4.24.-]
  Lon (117217357): lon protease homolog, mitochondrial isoform X1 [K08675; EC 3.4.21.53]
  117224578: eukaryotic translation initiation factor 2-alpha kinase 1-like isoform X1 [K16194; EC 2.7.11.1]
  eIF2alpha (117224184): eukaryotic translation initiation factor 2 subunit 1 [K03237]
  eIF2beta (117220451): eukaryotic translation initiation factor 2 subunit 2 isoform X1 [K03238]
  Su(var)3-9 (117227428): eukaryotic translation initiation factor 2 subunit 3, Y-linked [K03242]
  eIF2Balpha (117220800): translation initiation factor eIF-2B subunit alpha isoform X1 [K03239]
  eIF2Bbeta (117219706): translation initiation factor eIF-2B subunit beta [K03754]
  eIF2Bgamma (117222640): translation initiation factor eIF-2B subunit gamma [K03241]
  eIF2Bdelta (117229278): translation initiation factor eIF-2B subunit delta isoform X1 [K03680]
  eIF2Bepsilon (117229428): translation initiation factor eIF-2B subunit epsilon [K03240]
  117224526: serine/threonine-protein phosphatase PP1-beta catalytic subunit isoform X1 [K06269; EC 3.1.3.16]
  117229434: serine/threonine-protein phosphatase alpha-2 isoform [K06269; EC 3.1.3.16]
  crc (117220162): activating transcription factor of chaperone isoform X1 [K04374]
  Hsc70-5 (117228546): heat shock 70 kDa protein cognate 5 [K04043]
  117227614: heat shock protein 60A-like [K04077; EC 5.6.1.7]
  117227434: uncharacterized protein LOC117227434 isoform X1 [K20064]
  Tor (117230032): serine/threonine-protein kinase mTOR [K07203; EC 2.7.11.1]
  raptor (117225495): regulatory-associated protein of mTOR isoform X1 [K07204]
  PRAS40 (117218460): uncharacterized protein LOC117218460 isoform X1 [K16184]
  Lst8 (117221356): target of rapamycin complex subunit lst8 [K08266]
  Tti1 (117219897): TELO2-interacting protein 1 homolog isoform X1 [K20403]
  117227459: putative glutathione-specific gamma-glutamylcyclotransferase 2 [K07232; EC 4.3.2.7]
  117229772: glutathione-specific gamma-glutamylcyclotransferase 1 [K07232; EC 4.3.2.7]
